Lipoprotein biosynthesis (N-acyl transfer) in Nakamurella multipartita DSM 44233

Class: Protein modification. Proteins placed by automatic annotation (unreviewed entries).

Member: apolipoprotein N-acyltransferase (EC 2.3.1.269). Genes: lnt (Namu_2933, C8XAL8)
  N-terminal S-1,2-diacyl-sn-glyceryl-L-cysteinyl-[lipoprotein] + a glycerophospholipid = N-acyl-S-1,2-diacyl-sn-glyceryl-L-cysteinyl-[lipoprotein] + a 2-acyl-sn-glycero-3-phospholipid + H(+) [RHEA:48228]
